A KEGG organism pathway
Organism: Sediminicurvatus halobius (Prokaryotes > Bacteria > other Gammaproteobacteria > Sediminicurvatus)
Projected from a reference pathway through KEGG orthologs, so not all of it need apply to this organism.

[Genes]
* fliE (LMH63_09095): flagellar hook-basal body complex protein FliE [K02408]
* fliF (LMH63_09100): flagellar M-ring protein FliF [K02409]
* fliG (LMH63_09105): flagellar motor switch protein FliG [K02410]
* LMH63_09110: flagellar assembly protein FliH [K02411]
* fliI (LMH63_09115): flagellar protein export ATPase FliI [K02412; EC 7.4.2.8]
* fliJ (LMH63_09120): flagellar export protein FliJ [K02413]
* LMH63_09130: flagellar hook-length control protein FliK [K02414]
* LMH63_09135: flagellar basal body-associated FliL family protein [K02415]
* fliM (LMH63_09140): flagellar motor switch protein FliM [K02416]
* fliN (LMH63_09145): flagellar motor switch protein FliN [K02417]
* fliO (LMH63_09150): flagellar biosynthetic protein FliO [K02418]
* fliP (LMH63_09155): flagellar type III secretion system pore protein FliP [K02419]
* fliQ (LMH63_09160): flagellar biosynthesis protein FliQ [K02420]
* fliR (LMH63_09165): flagellar biosynthetic protein FliR [K02421]
* flhA (LMH63_09175): flagellar biosynthesis protein FlhA [K02400]
* flhB (LMH63_09170): flagellar biosynthesis protein FlhB [K02401]
* flgA (LMH63_08995): flagellar basal body P-ring formation protein FlgA [K02386]
* flgB (LMH63_09005): flagellar basal body rod protein FlgB [K02387]
* flgC (LMH63_09010): flagellar basal body rod protein FlgC [K02388]
* LMH63_09015: flagellar hook assembly protein FlgD [K02389]
* flgE (LMH63_09020): flagellar hook protein FlgE [K02390]
* flgF (LMH63_09025): flagellar basal-body rod protein FlgF [K02391]
* flgG (LMH63_09030): flagellar basal-body rod protein FlgG [K02392]
* flgH (LMH63_09035): flagellar basal body L-ring protein FlgH [K02393]
* LMH63_09040: flagellar basal body P-ring protein FlgI [K02394]
* flgJ (LMH63_09045): flagellar assembly peptidoglycan hydrolase FlgJ [K02395]
* flgK (LMH63_09050): flagellar hook-associated protein FlgK [K02396]
* flgL (LMH63_09055): flagellar hook-associated protein FlgL [K02397]
* LMH63_07515: OmpA family protein [K21218]
* LMH63_09065: flagellin [K02406]
* fliD (LMH63_09075): flagellar filament capping protein FliD [K02407]
* fliS (LMH63_09080): flagellar export chaperone FliS [K02422]
* LMH63_09085: flagellar protein FliT [K02423]
* pomA (LMH63_10315): flagellar motor protein PomA [K02556]
* tssL (LMH63_10320): type VI secretion system protein TssL, long form [K02557]
* flgM (LMH63_08990): flagellar biosynthesis anti-sigma factor FlgM [K02398]
* LMH63_08985: flagellar protein FlgN [K02399]
* rpoD (LMH63_00815): RNA polymerase sigma factor RpoD [K03086]
* LMH63_09090: sigma-54 dependent transcriptional regulator [K10941]
* LMH63_04120: RNA polymerase factor sigma-54 [K03092]
* LMH63_09190: RNA polymerase sigma factor FliA [K02405]

This pathway is Flagellar assembly - Sediminicurvatus halobius.
KEGG pathway shai02040
Class: Cellular Processes > Cell motility
